AGORA2 Clostridium boliviensis ERR171272: Phenylalanine metabolism
Organism: Clostridium boliviensis ERR171272
11 reactions and 13 genes.

- D-Erythrose 4-phosphate + Water + Phosphoenolpyruvate → 2-Dehydro-3-deoxy-D-arabino-heptonate 7-phosphate + hydrogenphosphate in the cytosol. 3-deoxy-D-arabino-heptulosonate 7-phosphate synthetase (EC 4.1.2.15), encoded by unknown gene and ERR171272.contigs.RAST.CDS.1281 and ERR171272.contigs.RAST.CDS.2636. MetaNetX MNXR1486.
- 2-Dehydro-3-deoxy-D-arabino-heptonate 7-phosphate → 3-Dehydroquinate + hydrogenphosphate in the cytosol. 3-dehydroquinate synthase (EC 4.2.3.4), encoded by ERR171272.contigs.RAST.CDS.5816. MetaNetX MNXR1594.
- 3-Dehydroquinate → 3-Dehydroshikimate + Water in the cytosol. 3-dehydroquinate dehydratase, irreversible (EC 4.2.1.10), encoded by ERR171272.contigs.RAST.CDS.2278. MetaNetX MNXR55233.
- 3-Dehydroshikimate + proton + Nicotinamide adenine dinucleotide phosphate - reduced ⇌ Nicotinamide adenine dinucleotide phosphate + Shikimate in the cytosol. shikimate dehydrogenase (EC 1.1.1.25), encoded by ERR171272.contigs.RAST.CDS.4136. MetaNetX MNXR55917.
- ATP + Shikimate → ADP + proton + Shikimate 5-phosphate in the cytosol. shikimate kinase (EC 2.7.1.71), encoded by ERR171272.contigs.RAST.CDS.5038 or ERR171272.contigs.RAST.CDS.934. MetaNetX MNXR4842.
- Phosphoenolpyruvate + Shikimate 5-phosphate ⇌ 5-O-(1-Carboxyvinyl)-3-phosphoshikimate + hydrogenphosphate in the cytosol. 3-phosphoshikimate 1-carboxyvinyltransferase (EC 2.5.1.19), encoded by ERR171272.contigs.RAST.CDS.2634. MetaNetX MNXR4464.
- 5-O-(1-Carboxyvinyl)-3-phosphoshikimate → chorismate + hydrogenphosphate in the cytosol. chorismate synthase (EC 4.2.3.5), encoded by ERR171272.contigs.RAST.CDS.5250. MetaNetX MNXR1160.
- 4-Hydroxy-2-oxopentanoate → Acetaldehyde + Pyruvate in the cytosol. 4-hydroxy-2-oxopentanoate aldolase (EC 4.1.3.39), encoded by ERR171272.contigs.RAST.CDS.664. MetaNetX MNXR2997.
- L-Arogenate + Oxaloacetate ⇌ L-aspartate + Prephenate in the cytosol. L-arogenate:2-oxoglutarate aminotransferase (EC 2.6.1.57), encoded by ERR171272.contigs.RAST.CDS.3145. MetaNetX MNXR8691.
- proton + Prephenate → Carbon dioxide + Water + keto-phenylpyruvate in the cytosol. prephenate dehydratase (EC 4.2.1.51), encoded by ERR171272.contigs.RAST.CDS.642. MetaNetX MNXR4404.
- 2-Oxoglutarate + L-phenylalanine ⇌ L-glutamate + keto-phenylpyruvate in the cytosol. Phenylalanine Transaminase (EC 2.6.1.1, 2.6.1.42, 2.6.1.5, 2.6.1.57, 2.6.1.58, 2.6.1.9), encoded by ERR171272.contigs.RAST.CDS.3145 or (ERR171272.contigs.RAST.CDS.3144 and unknown gene). Rhea 25155; KEGG R00694; MetaNetX MNXR102631.

Genes: ERR171272.contigs.RAST.CDS.5250, ERR171272.contigs.RAST.CDS.1281, ERR171272.contigs.RAST.CDS.2636, ERR171272.contigs.RAST.CDS.5816, ERR171272.contigs.RAST.CDS.2278, ERR171272.contigs.RAST.CDS.664, ERR171272.contigs.RAST.CDS.3145, ERR171272.contigs.RAST.CDS.3144, ERR171272.contigs.RAST.CDS.642, ERR171272.contigs.RAST.CDS.2634, ERR171272.contigs.RAST.CDS.4136, ERR171272.contigs.RAST.CDS.5038, ERR171272.contigs.RAST.CDS.934